# Weissella hellenica CBA3632

Carbohydrate-active enzymes of this genome, by CAZy family (locus or protein name [GenBank protein]).
Taxonomy ID: 46256
Lineage: cellular organisms; Bacteria; Bacillati; Bacillota; Bacilli; Lactobacillales; Lactobacillaceae; Weissella
Glycoside Hydrolases (GH) in 23 proteins; GlycosylTransferases (GT) in 21 proteins; Carbohydrate Esterases (CE) in 1 proteins; Carbohydrate-Binding Modules (CBM) in 9 proteins

GH1 (3): FGL75_02475 [QEA56816.1]; FGL75_02490 [QEA56819.1]; FGL75_06820 [QEA57594.1]
GH2 (2): FGL75_08065 [QEA57831.1]; FGL75_04465 [QEA57165.1]
GH3 (1): FGL75_06825 [QEA57595.1]
GH13 (4): FGL75_06845 [QEA57599.1]; FGL75_01570 [QEA56648.1]; FGL75_07750 [QEA57773.1]; FGL75_05755 [QEA57395.1]
GH25 (2): FGL75_06885 [QEA57607.1]; FGL75_04230 [QEA57129.1]
GH31 (1): FGL75_06865 [QEA57603.1]
GH32 (2): FGL75_04640 [QEA57197.1]; FGL75_08585 [QEA57929.1]
GH36 (2): FGL75_07400 [QEA57710.1]; FGL75_05110 [QEA57282.1]
GH42 (1): FGL75_04525 [QEA57177.1]
GH51 (1): FGL75_06835 [QEA57597.1]
GH65 (1): FGL75_08560 [QEA57924.1]
GH73 (1): FGL75_00710 [QEA56504.1]
GH170 (1): FGL75_02460 [QEA56813.1]
GT2 (8): FGL75_08365 (fragment) [QEA57889.1]; FGL75_06930 [QEA57616.1]; FGL75_06770 [QEA57585.1]; FGL75_08625 [QEA57937.1]; FGL75_06940 [QEA57618.1]; FGL75_08370 (fragment) [QEA57890.1]; FGL75_06935 [QEA57617.1]; FGL75_08630 (fragment) [QEA57938.1]
GT4 (5): FGL75_05895 [QEA57423.1]; FGL75_06750 [QEA57581.1]; FGL75_04380 [QEA57157.1]; FGL75_05890 [QEA57422.1]; FGL75_04385 [QEA57158.1]
GT8 (1): FGL75_06780 [QEA57587.1]
GT28 (1): FGL75_00490 (MurG) [QEA56460.1]
GT32 (1): FGL75_09665 [QEA58160.1]
GT51 (2): FGL75_06565 [QEA57547.1]; FGL75_07875 [QEA57797.1]
GT111 (1): FGL75_06910 [QEA57612.1]
GT119 (2): FGL75_08690 [QEA57949.1]; FGL75_05175 [QEA57295.1]
CE9 (1): FGL75_05205 (NagA) [QEA57300.1]
CBM34+GH13 (1): FGL75_05780 [QEA57400.1]
CBM50 (7): FGL75_03770 [QEA57050.1]; FGL75_00235 [QEA56411.1]; FGL75_04175 [QEA57119.1]; FGL75_06730 [QEA57577.1]; FGL75_01330 [QEA56601.1]; FGL75_00665 [QEA56495.1]; FGL75_06660 [QEA57565.1]
CBM50+CBM50 (1): FGL75_01460 [QEA56627.1]